N-acetylneuraminate degradation in Clostridium fallax

Class: Amino-sugar metabolism. Proteins placed by automatic annotation (unreviewed entries).

Sub-pathway: D-fructose 6-phosphate from N-acetylneuraminate
Step 1 of 5: N-acetylneuraminate lyase (EC 4.1.3.3). Genes: nanA (SAMN05443638_10171, A0A1M4SKY9)
  aceneuramate = aldehydo-N-acetyl-D-mannosamine + pyruvate [RHEA:23296]
Step 3 of 5: N-acylglucosamine-6-phosphate 2-epimerase (EC 5.1.3.9). Genes: nanE (SAMN05443638_10167, A0A1M4SKD6)
  an N-acyl-D-glucosamine 6-phosphate = an N-acyl-D-mannosamine 6-phosphate [RHEA:23932]
Step 5 of 5: glucosamine-6-phosphate deaminase (EC 3.5.99.6). Genes: nagB (SAMN05443638_10327, A0A1M4TMV1)
  alpha-D-glucosamine 6-phosphate + H2O = beta-D-fructose 6-phosphate + NH4(+) [RHEA:12172]
